ABCA13: predicted functional interactions
Reactome functional interaction network. Organism: Homo sapiens.

- ABCA13 has a predicted functional interaction (classifier score) with ABCA10 (0.93), ABCA6 (0.91), ABCA8 (0.95), ABCA9 (0.95).